# Lipid metabolism > fatty acid biosynthesis > endoplasmic reticulum-localized fatty acid elongase (FAE) system > fatty acid elongation complex > 3-hydroxyacyl-CoA dehydratase (HCD)

Organism: Beta vulgaris
Source: MapMan bin assignment (PLAZA 5.0)

Genes assigned to this bin (1):
- EL10Ac6g15209

Identifier: 5.1.6.1.2
Parent bin: Lipid metabolism > fatty acid biosynthesis > endoplasmic reticulum-localized fatty acid elongase (FAE) system > fatty acid elongation complex
